AGORA2 Bacteroides uniformis ERR2230119: Tryptophan metabolism
Organism: Bacteroides uniformis ERR2230119
9 reactions and 7 genes.

1. anthranilate synthase, EC 4.1.3.27
   chorismate + L-glutamine -> anthranilate + L-glutamate + H+ + Pyruvate  (cytosol)
   Genes: ERR2230119.contigs.RAST.CDS.876 and ERR2230119.contigs.RAST.CDS.877
   MetaNetX MNXR32743

2. anthranilate phosphoribosyltransferase, EC 2.4.2.18
   anthranilate + 5-Phospho-alpha-D-ribose 1-diphosphate -> Diphosphate + N-(5-Phospho-D-ribosyl)anthranilate  (cytosol)
   Genes: ERR2230119.contigs.RAST.CDS.875
   MetaNetX MNXR68365

3. phosphoribosylanthranilate isomerase, EC 5.3.1.24
   N-(5-Phospho-D-ribosyl)anthranilate <-> 1-(2-Carboxyphenylamino)-1-deoxy-D-ribulose 5-phosphate  (cytosol)
   Genes: ERR2230119.contigs.RAST.CDS.873
   MetaNetX MNXR4422

4. indole-3-glycerol-phosphate synthase, EC 4.1.1.48
   1-(2-Carboxyphenylamino)-1-deoxy-D-ribulose 5-phosphate + H+ -> C-(3-Indolyl)-glycerol 3-phosphate + CO2 + H2O  (cytosol)
   Genes: ERR2230119.contigs.RAST.CDS.874
   MetaNetX MNXR3091

5. tryptophan synthase (indoleglycerol phosphate), EC 4.2.1.20
   C-(3-Indolyl)-glycerol 3-phosphate + L-serine -> Glyceraldehyde 3-phosphate + H2O + L-tryptophan  (cytosol)
   Genes: ERR2230119.contigs.RAST.CDS.878 and ERR2230119.contigs.RAST.CDS.872
   MetaNetX MNXR7565

6. (1S,2R)-1-C-(indol-3-yl)glycerol 3-phosphate, EC 4.2.1.20
   C-(3-Indolyl)-glycerol 3-phosphate <-> Glyceraldehyde 3-phosphate + Indole  (cytosol)
   Genes: ERR2230119.contigs.RAST.CDS.878 and ERR2230119.contigs.RAST.CDS.872
   MetaNetX MNXR9546

7. Tryptophanase (L-tryptophan), EC 4.1.99.1
   H2O + L-tryptophan <-> Indole + Ammonium + Pyruvate  (cytosol)
   MetaNetX MNXR84349

8. tryptophan synthase (indole), EC 4.2.1.122, 4.2.1.20
   Indole + L-serine -> H2O + L-tryptophan  (cytosol)
   Genes: ERR2230119.contigs.RAST.CDS.878 and ERR2230119.contigs.RAST.CDS.872

9. anthranilate synthase 2, EC 4.1.3.27
   chorismate + Ammonium -> anthranilate + H2O + H+ + Pyruvate  (cytosol)
   Genes: ERR2230119.contigs.RAST.CDS.876 and ERR2230119.contigs.RAST.CDS.877
   MetaNetX MNXR81688